Organism: Xenopus tropicalis

Inferred computationally, by protein orthology, from the curated human pathway; names of forms and residue numbers follow that pathway's proteins.

Steps (the source gives no order):

(1) p-S167-ESR1 translocates from the cytosol to the nucleus
Equation: p-S167-ESR1 dimer [cytosol] => p-S167-ESR1 dimer [nucleoplasm]
Where:
  p-S167-ESR1 dimer = complex of 2 phospho-esr1 {O-phospho-L-serine at 167}
PMID: 11139588, 28186560, 21486948

(2) Reactive oxygen species oxidize DNAJA1
Equation: DNAJA1 + ROS => SOH-C149,C150-DNAJA1
Takes place in: cytosol
Where:
  ROS = reactive oxygen species
  SOH-C149,C150-DNAJA1: with L-cysteine sulfenic acid at 149, L-cysteine sulfenic acid at 150
PMID: 37286597

(3) FOXO3 translocates from the mitochondrial matrix to the nucleus
Equation: FOXO3(?-673) [mitochondrial matrix] => FOXO3 [nucleoplasm]
PMID: 24324009, 23665396

Participating genes (3): dnaja1, esr1, foxo3

Pathway: Mitochondrial unfolded protein response (UPRmt)
Reactome R-XTR-9841251

Parent pathway: Cellular responses to stress

PMID: 29165426, 35908669, 28566324, 12198143, 28799020, 11139588, 37286597, 38136659, 21486948, 30049264, 27426517, 19652361, 17849004, 27350246, 28470001, 24324009